Dimethylallyl diphosphate biosynthesis in Parahoeflea olei

Class: Isoprenoid biosynthesis. Proteins placed by automatic annotation (unreviewed entries).

Sub-pathway: dimethylallyl diphosphate from (2E)-4-hydroxy-3-methylbutenyl diphosphate
Step 1 of 1: 4-hydroxy-3-methylbut-2-enyl diphosphate reductase (EC 1.17.7.4). Genes: ispH (AWJ14_06465, A0A1C1YQ46)
  isopentenyl diphosphate + 2 oxidized [2Fe-2S]-[ferredoxin] + H2O = (2E)-4-hydroxy-3-methylbut-2-enyl diphosphate + 2 reduced [2Fe-2S]-[ferredoxin] + 2 H(+) [RHEA:24488]
  dimethylallyl diphosphate + 2 oxidized [2Fe-2S]-[ferredoxin] + H2O = (2E)-4-hydroxy-3-methylbut-2-enyl diphosphate + 2 reduced [2Fe-2S]-[ferredoxin] + 2 H(+) [RHEA:24825]
